Organism: Cucumis sativus L.
Source: MapMan bin assignment (PLAZA 5.0)

Component GatA (1):
CsaV3_6G037950

Component GatB (2):
CsaV3_2G012380 CsaV3_2G012390

Component GatC (1):
CsaV3_3G048400

MapMan bin: Protein biosynthesis > aminoacyl-tRNA synthetase activities > glutamyl-tRNA-dependent amidotransferase complex
Identifier: 17.2.8
Parent bin: Protein biosynthesis > aminoacyl-tRNA synthetase activities
Child terms with annotated genes: Protein biosynthesis > aminoacyl-tRNA synthetase activities > glutamyl-tRNA-dependent amidotransferase complex > component GatA (1); Protein biosynthesis > aminoacyl-tRNA synthetase activities > glutamyl-tRNA-dependent amidotransferase complex > component GatB (2); Protein biosynthesis > aminoacyl-tRNA synthetase activities > glutamyl-tRNA-dependent amidotransferase complex > component GatC (1)
